Tetrahydrofolate interconversion in Vibrio caribbeanicus ATCC BAA-2122

Class: One-carbon metabolism. Proteins placed by automatic annotation (unreviewed entries).

Member: glycine hydroxymethyltransferase (EC 2.1.2.1). Genes: glyA (VIBC2010_11276, E3BF23), glyA (VIBC2010_09152, E3BII4)
  (6R)-5,10-methylene-5,6,7,8-tetrahydrofolate + glycine + H2O = (6S)-5,6,7,8-tetrahydrofolate + L-serine [RHEA:15481]
Member: methylenetetrahydrofolate reductase (NADH) (EC 1.5.1.54); methylenetetrahydrofolate reductase [NAD(P)H] (EC 1.5.1.20). Genes: metF (VIBC2010_03352, E3BIL8)
  (6S)-5-methyl-5,6,7,8-tetrahydrofolate + NAD(+) = (6R)-5,10-methylene-5,6,7,8-tetrahydrofolate + NADH + H(+) [RHEA:19821]
Member: methylenetetrahydrofolate dehydrogenase (NADP(+)) (EC 1.5.1.5); methenyltetrahydrofolate cyclohydrolase (EC 3.5.4.9). Genes: folD (VIBC2010_18594, E3BHY9)
  (6R)-5,10-methylene-5,6,7,8-tetrahydrofolate + NADP(+) = (6R)-5,10-methenyltetrahydrofolate + NADPH [RHEA:22812]
  (6R)-5,10-methenyltetrahydrofolate + H2O = (6R)-10-formyltetrahydrofolate + H(+) [RHEA:23700]
